Non-homologous end-joining - Mycolicibacterium alvei
KEGG pathway malv03450
Organism: Mycolicibacterium alvei (Prokaryotes > Bacteria > Actinomycetota > Mycolicibacterium)
Derived from the reference map by orthology, which does not show that the pathway is active here.
Only part of this genome's gene assignments is listed here.
Class: Genetic Information Processing > Replication and repair

Nonhomologous end joining (NHEJ) eliminates DNA double-strand breaks (DSBs) by direct ligation. NHEJ involves binding of the KU heterodimer to double-stranded DNA ends, recruitment of DNA-PKcs (MRX complex in yeast), processing of ends, and recruitment of the DNA ligase IV (LIG4)-XRCC4 complex, which brings about ligation. A recent study shows that bacteria accomplish NHEJ using just two proteins (Ku and DNA ligase), whereas eukaryotes require many factors. NHEJ repairs DSBs at all stages of the cell cycle, bringing about the ligation of two DNA DSBs without the need for sequence homology, and so is error-prone.

## Genes
ligD_2 (MALV_45830): multifunctional non-homologous end joining protein LigD [K01971; EC 6.5.1.1]
MALV_55160: hypothetical protein [K01971; EC 6.5.1.1]
MALV_56170: hypothetical protein [K01971; EC 6.5.1.1]
ku (MALV_45810): DNA end-binding protein Ku [K10979]
